A KEGG organism pathway
Organism: Gallibacterium salpingitidis (Prokaryotes > Bacteria > other Gammaproteobacteria > Gallibacterium)
Derived from the reference map by orthology, which does not show that the pathway is active here.

[Reaction sequence 1 (genes listed for only part of it)]
(1) D-Glyceraldehyde 3-phosphate + Pyruvate <=> 1-Deoxy-D-xylulose 5-phosphate. Pyruvate + D-Glyceraldehyde 3-phosphate <=> 1-Deoxy-D-xylulose 5-phosphate + CO2 (R05636, EC 2.2.1.7). Catalysed by 1-deoxy-D-xylulose-5-phosphate synthase: dxs (NYR30_05245).
(2) 1-Deoxy-D-xylulose 5-phosphate => 2-C-Methyl-D-erythritol 4-phosphate. 2-C-Methyl-D-erythritol 4-phosphate + NADP+ <=> 1-Deoxy-D-xylulose 5-phosphate + NADPH + H+ (R05688, EC 1.1.1.267). Catalysed by 1-deoxy-D-xylulose-5-phosphate reductoisomerase: ispC (NYR30_09415).
(3) 2-C-Methyl-D-erythritol 4-phosphate => 4-(Cytidine 5'-diphospho)-2-C-methyl-D-erythritol. 2-C-Methyl-D-erythritol 4-phosphate + CTP <=> 4-(Cytidine 5'-diphospho)-2-C-methyl-D-erythritol + Diphosphate (R05633, EC 2.7.7.60). Catalysed by 2-C-methyl-D-erythritol 4-phosphate cytidylyltransferase: ispD (NYR30_12385).
(4) 4-(Cytidine 5'-diphospho)-2-C-methyl-D-erythritol => 2-Phospho-4-(cytidine 5'-diphospho)-2-C-methyl-D-erythritol. 4-(Cytidine 5'-diphospho)-2-C-methyl-D-erythritol + ATP <=> 2-Phospho-4-(cytidine 5'-diphospho)-2-C-methyl-D-erythritol + ADP (R05634, EC 2.7.1.148). Catalysed by 4-diphosphocytidyl-2-C-methyl-D-erythritol kinase: ispE (NYR30_05970).
(5) 2-Phospho-4-(cytidine 5'-diphospho)-2-C-methyl-D-erythritol => 2-C-Methyl-D-erythritol 2,4-cyclodiphosphate. 2-Phospho-4-(cytidine 5'-diphospho)-2-C-methyl-D-erythritol <=> 2-C-Methyl-D-erythritol 2,4-cyclodiphosphate + CMP (R05637, EC 4.6.1.12). Catalysed by 2-C-methyl-D-erythritol 2,4-cyclodiphosphate synthase: ispF (NYR30_12390).
(6) 2-C-Methyl-D-erythritol 2,4-cyclodiphosphate => 1-Hydroxy-2-methyl-2-butenyl 4-diphosphate. 2-C-Methyl-D-erythritol 2,4-cyclodiphosphate + 2 Reduced ferredoxin <=> 1-Hydroxy-2-methyl-2-butenyl 4-diphosphate + H2O + 2 Oxidized ferredoxin (R08689, EC 1.17.7.1). Catalysed by (E)-4-hydroxy-3-methylbut-2-enyl-diphosphate synthase: ispG (NYR30_03285). Alternatively: 1-Hydroxy-2-methyl-2-butenyl 4-diphosphate + H2O + Oxidized flavodoxin <=> 2-C-Methyl-D-erythritol 2,4-cyclodiphosphate + Reduced flavodoxin (R10859, EC 1.17.7.3). Catalysed by (E)-4-hydroxy-3-methylbut-2-enyl-diphosphate synthase: ispG.
(7) 1-Hydroxy-2-methyl-2-butenyl 4-diphosphate => Isopentenyl diphosphate. 1-Hydroxy-2-methyl-2-butenyl 4-diphosphate + 2 Reduced ferredoxin + 2 H+ <=> Isopentenyl diphosphate + 2 Oxidized ferredoxin + H2O (R05884, EC 1.17.7.4). Catalysed by 4-hydroxy-3-methylbut-2-en-1-yl diphosphate reductase: ispH (NYR30_13320).
(8) Isopentenyl diphosphate <=> Dimethylallyl diphosphate. Reaction R01123. No gene is listed for this step.

[Reaction sequence 2 (genes listed for only part of it)]
(1) Dimethylallyl diphosphate + Isopentenyl diphosphate => Geranyl diphosphate. Dimethylallyl diphosphate + Isopentenyl diphosphate <=> Diphosphate + Geranyl diphosphate (R01658, EC 2.5.1.1). Catalysed by farnesyl diphosphate synthase: ispA (NYR30_05250).
(2) Geranyl diphosphate + Isopentenyl diphosphate => trans,trans-Farnesyl diphosphate. Geranyl diphosphate + Isopentenyl diphosphate <=> Diphosphate + trans,trans-Farnesyl diphosphate (R02003, EC 2.5.1.10). Catalysed by farnesyl diphosphate synthase: ispA.
(3) trans,trans-Farnesyl diphosphate + Isopentenyl diphosphate => Geranylgeranyl diphosphate. Reaction R02061. No gene is listed for this step.

[Further reactions]
* 1-Hydroxy-2-methyl-2-butenyl 4-diphosphate => Dimethylallyl diphosphate. Dimethylallyl diphosphate + 2 Oxidized ferredoxin + H2O <=> 1-Hydroxy-2-methyl-2-butenyl 4-diphosphate + 2 Reduced ferredoxin + 2 H+ (R08210, EC 1.17.7.4). Catalysed by 4-hydroxy-3-methylbut-2-en-1-yl diphosphate reductase: ispH.
* trans,trans-Farnesyl diphosphate => di-trans,poly-cis-Undecaprenyl diphosphate. trans,trans-Farnesyl diphosphate + 8 Isopentenyl diphosphate <=> di-trans,poly-cis-Undecaprenyl diphosphate + 8 Diphosphate (R06447, EC 2.5.1.31). Catalysed by undecaprenyl diphosphate synthase: uppS (NYR30_09410).
* trans,trans-Farnesyl diphosphate => all-trans-Octaprenyl diphosphate. trans,trans-Farnesyl diphosphate + 5 Isopentenyl diphosphate <=> all-trans-Octaprenyl diphosphate + 5 Diphosphate (R09248, EC 2.5.1.90). Catalysed by octaprenyl-diphosphate synthase: ispB (NYR30_11165).

[Compounds on the reference map, across all species]
Pyruvate; Acetyl-CoA; D-Glyceraldehyde 3-phosphate; Isopentenyl diphosphate; Dimethylallyl diphosphate; Acetoacetyl-CoA; Geranyl diphosphate; Geranylgeranyl diphosphate; (S)-3-Hydroxy-3-methylglutaryl-CoA; (R)-Mevalonate; trans,trans-Farnesyl diphosphate; (R)-5-Phosphomevalonate; (2E,6E)-Farnesol; (R)-5-Diphosphomevalonate; all-trans-Hexaprenyl diphosphate; cis-1,4-Polyisoprene; 2-trans,6-trans-Farnesal; all-trans-Nonaprenyl diphosphate; all-trans-Octaprenyl diphosphate; all-trans-Heptaprenyl diphosphate; Protein C-terminal S-farnesyl-L-cysteine; di-trans,poly-cis-Undecaprenyl diphosphate; Protein C-terminal S-farnesyl-L-cysteine methyl ester; Phytyl diphosphate; ditrans,polycis-Polyprenyl diphosphate; Polyprenol; 2-C-Methyl-D-erythritol 4-phosphate; 4-(Cytidine 5'-diphospho)-2-C-methyl-D-erythritol; 2-Phospho-4-(cytidine 5'-diphospho)-2-C-methyl-D-erythritol; 1-Deoxy-D-xylulose 5-phosphate; 2-C-Methyl-D-erythritol 2,4-cyclodiphosphate; 1-Hydroxy-2-methyl-2-butenyl 4-diphosphate; Isoprene; 2-cis,6-trans-Farnesyl diphosphate; all-trans-Decaprenyl diphosphate; trans,octacis-Decaprenyl diphosphate; Farnesylcysteine; 2-cis,6-cis-Farnesyl diphosphate; tritrans,heptacis-Undecaprenyl diphosphate; trans,polycis-Polyprenyl diphosphate; S-Farnesyl protein; trans,trans-Farnesyl phosphate; Isopentenyl phosphate; (R)-Mevalonate 3-phosphate; (R)-Mevalonate 3,5-bisphosphate; trans-Anhydromevalonate 5-phosphate

Name of this pathway: Terpenoid backbone biosynthesis - Gallibacterium salpingitidis
KEGG pathway gss00900
Class: Metabolism > Metabolism of terpenoids and polyketides

Terpenoids, also known as isoprenoids, are a large class of natural products consisting of isoprene (C5) units. There are two biosynthetic pathways, the mevalonate pathway and the non-mevalonate pathway or the MEP/DOXP pathway, for the terpenoid building blocks: isopentenyl diphosphate (IPP) and dimethylallyl diphosphate (DMAPP). The action of prenyltransferases then generates higher-order building blocks: geranyl diphosphate (GPP), farsenyl diphosphate (FPP), and geranylgeranyl diphosphate (GGPP), which are the precursors of monoterpenoids (C10), sesquiterpenoids (C15), and diterpenoids (C20), respectively. Condensation of these building blocks gives rise to the precursors of sterols (C30) and carotenoids (C40). The MEP/DOXP pathway is absent in higher animals and fungi, but in green plants the MEP/DOXP and mevalonate pathways co-exist in separate cellular compartments. The MEP/DOXP pathway, operating in the plastids, is responsible for the formation of essential oil monoterpenes and linalyl acetate, some sesquiterpenes, diterpenes, and carotenoids and phytol. The mevalonate pathway, operating in the cytosol, gives rise to triterpenes, sterols, and most sesquiterpenes.

[Related pathways]
* Glycolysis / Gluconeogenesis; Ubiquinone and other terpenoid-quinone biosynthesis; Cysteine and methionine metabolism
